Organism: Campylobacter pinnipediorum subsp. caledonicus. Proteins placed by automatic annotation (unreviewed entries).

Sub-pathway: dimethylallyl diphosphate from (2E)-4-hydroxy-3-methylbutenyl diphosphate
Step 1 of 1: 4-hydroxy-3-methylbut-2-enyl diphosphate reductase (EC 1.17.7.4). Genes: ispH (CPIN18021_0788, A0A1S6U7E1)
  dimethylallyl diphosphate + 2 oxidized [2Fe-2S]-[ferredoxin] + H2O = (2E)-4-hydroxy-3-methylbut-2-enyl diphosphate + 2 reduced [2Fe-2S]-[ferredoxin] + 2 H(+) [RHEA:24825]
  isopentenyl diphosphate + 2 oxidized [2Fe-2S]-[ferredoxin] + H2O = (2E)-4-hydroxy-3-methylbut-2-enyl diphosphate + 2 reduced [2Fe-2S]-[ferredoxin] + 2 H(+) [RHEA:24488]

Pathway: dimethylallyl diphosphate biosynthesis (isoprenoid biosynthesis) in Campylobacter pinnipediorum subsp. caledonicus.
